Dimethylallyl diphosphate biosynthesis in Aspergillus mulundensis

Class: Isoprenoid biosynthesis. Proteins placed by automatic annotation (unreviewed entries).

Sub-pathway: dimethylallyl diphosphate from isopentenyl diphosphate
Step 1 of 1: isopentenyl-diphosphate Delta-isomerase (EC 5.3.3.2). Genes: DSM5745_07985 (A0A3D8R9D4)
  isopentenyl diphosphate = dimethylallyl diphosphate [RHEA:23284]
